A KEGG organism pathway
Organism: Eurypyga helias (sunbittern) (Eukaryotes > Animals > Birds > other Neoaves)
Projected from a reference pathway through KEGG orthologs, so not all of it need apply to this organism.

Reaction sequence 1 (genes listed for only part of it):
(1) Ammonia => Carbamoyl phosphate. 2 ATP + Ammonia + CO2 + H2O <=> 2 ADP + Orthophosphate + Carbamoyl phosphate (R00149, EC 6.3.4.16). Catalysed by carbamoyl-phosphate synthase (ammonia): 104510972.
(2) Carbamoyl phosphate + L-Ornithine => L-Citrulline. Carbamoyl phosphate + L-Ornithine <=> Orthophosphate + L-Citrulline (R01398, EC 2.1.3.3). Catalysed by ornithine carbamoyltransferase: OTC (104512729).
(3) L-Citrulline + L-Aspartate => N-(L-Arginino)succinate. Reaction R01954. No gene is listed for this step.
(4) N-(L-Arginino)succinate => L-Arginine + Fumarate. Reaction R01086. No gene is listed for this step.
(5) L-Arginine => L-Ornithine + Urea. L-Arginine + H2O <=> L-Ornithine + Urea (R00551, EC 3.5.3.1). Catalysed by arginase: ARG2 (104503878).

Further reactions:
Ammonia => L-Glutamine. ATP + L-Glutamate + Ammonia <=> ADP + Orthophosphate + L-Glutamine (R00253, EC 6.3.1.2). Catalysed by glutamine synthetase: 104505630, GLUL (104512049).
L-Glutamate <=> Ammonia. L-Glutamate + NAD+ + H2O <=> 2-Oxoglutarate + Ammonia + NADH + H+ (R00243, EC 1.4.1.3). Catalysed by glutamate dehydrogenase (NAD(P)+): 104503453, 104508042.
L-Glutamate <=> Ammonia. L-Glutamate + NADP+ + H2O <=> 2-Oxoglutarate + Ammonia + NADPH + H+ (R00248, EC 1.4.1.3). Catalysed by glutamate dehydrogenase (NAD(P)+): 104503453, 104508042.
L-Arginine <=> L-Citrulline. 2 L-Arginine + 4 Oxygen + 3 NADPH + 3 H+ <=> 2 Nitric oxide + 2 L-Citrulline + 3 NADP+ + 4 H2O (R00557, EC 1.14.13.39). Catalysed by nitric-oxide synthase, brain: NOS1 (104503743); nitric-oxide synthase, inducible: NOS2 (104513636).
L-Glutamine => Ammonia. L-Glutamine + H2O <=> L-Glutamate + Ammonia (R00256, EC 3.5.1.2). Catalysed by glutaminase: 104508310.
2-Oxoglutarate => L-Glutamate. L-Alanine + 2-Oxoglutarate <=> Pyruvate + L-Glutamate (R00258, EC 2.6.1.2). Catalysed by alanine transaminase: GPT2 (104503819).
2-Oxoglutarate => L-Glutamate. L-Aspartate + 2-Oxoglutarate <=> Oxaloacetate + L-Glutamate (R00355, EC 2.6.1.1). Catalysed by aspartate aminotransferase, cytoplasmic: GOT1 (104504362); aspartate aminotransferase, mitochondrial: GOT2 (104503842).

Compounds on the reference map, across all species:
CO2; Ammonia; L-Glutamate; 2-Oxoglutarate; L-Aspartate; L-Arginine; L-Glutamine; L-Ornithine; Urea; Fumarate; Carbamoyl phosphate; HCO3-; L-Citrulline; N-Acetylornithine; N-Acetyl-L-glutamate; Urea-1-carboxylate; N-Acetyl-L-glutamate 5-semialdehyde; N-(L-Arginino)succinate; N-Acetyl-L-glutamate 5-phosphate; N-Acetyl-L-citrulline; LysW-L-glutamate; LysW-L-glutamyl 5-phosphate; LysW-L-glutamate 5-semialdehyde; LysW-L-ornithine

Name of this pathway: Arginine biosynthesis - Eurypyga helias (sunbittern)
KEGG pathway ehs00220
Class: Metabolism > Amino acid metabolism

Related pathways:
Citrate cycle (TCA cycle); Pyrimidine metabolism; Alanine, aspartate and glutamate metabolism; Arginine and proline metabolism; D-Amino acid metabolism; Nitrogen metabolism
